CTP biosynthesis via de novo pathway in Psilopogon haemacephalus

Class: Pyrimidine metabolism. Proteins placed by automatic annotation (unreviewed entries).

Sub-pathway: CTP from UDP
Step 2 of 2: CTP synthase (glutamine hydrolyzing) (EC 6.3.4.2). Genes: Ctps1 (PSIHAE_R07082, A0A7K9BMX9)
  UTP + L-glutamine + ATP + H2O = CTP + L-glutamate + ADP + phosphate + 2 H(+) [RHEA:26426]
